Pathway: Pentose and glucuronate interconversions - Deinococcus peraridilitoris
KEGG pathway dpd00040
Organism: Deinococcus peraridilitoris (Prokaryotes > Bacteria > Deinococcota > Deinococcus)
Projected from a reference pathway through KEGG orthologs, so not all of it need apply to this organism.
Only part of this genome's gene assignments is listed here.
Class: Metabolism > Carbohydrate metabolism

Reactions
  2-Dehydro-3-deoxy-D-xylonate => 2,5-Dioxopentanoate. 2-Dehydro-3-deoxy-D-xylonate <=> 2,5-Dioxopentanoate + H2O (R09186, EC 4.2.1.141). Catalysed by 2-dehydro-3-deoxy-D-arabinonate dehydratase: Deipe_4109.
  D-Xylose <=> D-Xylulose (R01432, EC 5.3.1.5). Catalysed by xylose isomerase: Deipe_1237.
  D-Ribulose 5-phosphate <=> D-Xylulose 5-phosphate (R01529, EC 5.1.3.1). Catalysed by ribulose-phosphate 3-epimerase: Deipe_0256.
